EMBL GEMs Actinoplanes rectilineatus NRRL B 16090: Transport, extracellular
Organism: Actinoplanes rectilineatus NRRL B 16090
33 reactions and 22 genes.
The model file names no subsystems; reactions are grouped by the subsystem or pathway that their identifiers have in BiGG, VMH, KEGG or MetaCyc, so a group may be only a fragment of its pathway.

- Acetaldehyde [extracellular space] <=> Acetaldehyde [cytosol]. Acetaldehyde reversible transport, spontaneous (no gene).
- N-Acetylneuraminate [extracellular space] + H+ [extracellular space] => N-Acetylneuraminate [cytosol] + H+ [cytosol]. N-acetylneuraminate proton symport, encoded by WP_052720602.1.
- D Arabinose [extracellular space] <=> D Arabinose [cytosol]. D arabinose reversible transport, no gene assigned.
- L-Arginine [extracellular space] + H+ [extracellular space] => L-Arginine [cytosol] + H+ [cytosol]. L arganine reversible transport via proton symport, encoded by WP_045746911.1 or WP_045747186.1.
- L-Arginine [extracellular space] <=> L-Arginine [cytosol]. ARGtiDF, encoded by WP_045746911.1.
- Butyrate (n-C4:0) [extracellular space] + H+ [extracellular space] <=> Butyrate (n-C4:0) [cytosol] + H+ [cytosol]. Butyrate transport via proton symport, reversible, no gene assigned.
- Benzoate [extracellular space] <=> Benzoate [cytosol]. Benzoate transport (diffusion), spontaneous (no gene).
- ATP [cytosol] + 2 Calcium [cytosol] + H2O [cytosol] => ADP [cytosol] + Phosphate [cytosol] + 2 Calcium [extracellular space] + H+ [extracellular space]. CAATPS, encoded by WP_045739555.1.
- CO2 [extracellular space] <=> CO2 [cytosol]. CO2 transporter via diffusion, spontaneous (no gene).
- Carbon monoxide [cytosol] <=> Carbon monoxide [extracellular space]. CO transporter via diffusion, no gene assigned.
- ATP [cytosol] + H2O [cytosol] + Deoxyribose [extracellular space] => ADP [cytosol] + H+ [cytosol] + Phosphate [cytosol] + Deoxyribose [cytosol]. Deoxyribose transport via ABC system, no gene assigned.
- Ethanolamine [extracellular space] <=> Ethanolamine [cytosol]. Ethanolamine transport via diffusion  extracellular, no gene assigned.
- D-Glucose [extracellular space] + H+ [extracellular space] => D-Glucose [cytosol] + H+ [cytosol]. D-glucose transport in via proton symport, encoded by WP_045740696.1.
- D-Glyceraldehyde [extracellular space] <=> D-Glyceraldehyde [cytosol]. Glyceraldehyde facilitated diffusion, encoded by WP_045747322.1 or WP_045747423.1.
- Glycerol [cytosol] <=> Glycerol [extracellular space]. Glycerol transport via channel, encoded by WP_045747322.1 or WP_045747423.1.
- Guanine [extracellular space] + H+ [extracellular space] => Guanine [cytosol] + H+ [cytosol]. Guanine reversible transport via proton symport, encoded by WP_045740568.1.
- H2O [extracellular space] <=> H2O [cytosol]. H2O transport via diffusion, encoded by WP_045747423.1 (can also be spontaneous).
- Hydrogen sulfide [extracellular space] <=> Hydrogen sulfide [cytosol]. H2St, spontaneous (no gene).
- H+ [extracellular space] + Hypoxanthine [extracellular space] => H+ [cytosol] + Hypoxanthine [cytosol]. Hypoxanthine reversible transport via proton symport, encoded by WP_045740568.1.
- H+ [extracellular space] + L-Idonate [extracellular space] <=> H+ [cytosol] + L-Idonate [cytosol]. L-idonate transport via proton symport, reversible (EC 3.6.3), no gene assigned.
- H+ [extracellular space] + Potassium [extracellular space] => H+ [cytosol] + Potassium [cytosol]. Potassium reversible transport  via proton symport, encoded by WP_045741066.1 or WP_045742236.1 or (WP_045742157.1 and WP_045742236.1).
- L-Lysine [extracellular space] <=> L-Lysine [cytosol]. LYStiDF, encoded by WP_045746911.1.
- Sodium [cytosol] + H+ [extracellular space] => H+ [cytosol] + Sodium [extracellular space]. Sodium proton antiporter  HNA is 11, encoded by WP_045740702.1 or WP_045740703.1 or WP_045740704.1 or WP_045740707.1 or WP_045742070.1 or WP_045742097.1.
- Ammonium [extracellular space] <=> Ammonium [cytosol]. Ammonia reversible transport, encoded by WP_045741535.1 (can also be spontaneous).
- NMN [extracellular space] => NMN [cytosol]. NMN permease, encoded by WP_045740588.1.
- Nitric oxide [extracellular space] <=> Nitric oxide [cytosol]. NO transport (diffusion), no gene assigned.
- O2 [extracellular space] <=> O2 [cytosol]. O2 transport  diffusion, spontaneous (no gene).
- Ornithine [extracellular space] <=> Ornithine [cytosol]. Ornithine transport via diffusion, encoded by WP_045746911.1.
- H+ [extracellular space] + (R)-Pantothenate [extracellular space] <=> H+ [cytosol] + (R)-Pantothenate [cytosol]. Pantothenate reversible transport via proton symport, encoded by WP_045744665.1.
- H+ [extracellular space] + L-Proline [extracellular space] <=> H+ [cytosol] + L-Proline [cytosol]. L proline reversible transport via proton symport, encoded by WP_045743493.1.
- Spermidine [cytosol] + H+ [extracellular space] => H+ [cytosol] + Spermidine [extracellular space]. Spermidine transport out via proton antiport, no gene assigned.
- H+ [extracellular space] + Succinate [extracellular space] <=> H+ [cytosol] + Succinate [cytosol]. Succinate transport via proton symport, encoded by WP_045742153.1.
- Urea [extracellular space] <=> Urea [cytosol]. Urea transport via facilitate diffusion, encoded by WP_045747322.1 or WP_045747423.1.